(R)-pantothenate biosynthesis in Martinezella leucaenae

Class: Cofactor biosynthesis. Proteins placed by automatic annotation (unreviewed entries).

Sub-pathway: (R)-pantoate from 3-methyl-2-oxobutanoate
Step 1 of 2: 3-methyl-2-oxobutanoate hydroxymethyltransferase (EC 2.1.2.11). Genes: panB (GGE60_003241, A0A7W6ZUS5)
  (6R)-5,10-methylene-5,6,7,8-tetrahydrofolate + 3-methyl-2-oxobutanoate + H2O = 2-dehydropantoate + (6S)-5,6,7,8-tetrahydrofolate [RHEA:11824]
Step 2 of 2: 2-dehydropantoate 2-reductase (EC 1.1.1.169). Genes: GGE60_004841 (A0A7W6ZXY2)
  (R)-pantoate + NADP(+) = 2-dehydropantoate + NADPH + H(+) [RHEA:16233]

Sub-pathway: (R)-pantothenate from (R)-pantoate and beta-alanine
Step 1 of 1: pantoate--beta-alanine ligase (AMP-forming) (EC 6.3.2.1). Genes: panC (GGE60_003240, A0A7W6ZUV8)
  (R)-pantoate + beta-alanine + ATP = (R)-pantothenate + AMP + diphosphate + H(+) [RHEA:10912]
